Regulon: SapurV1A.0004s0390 targets (part 3 of 5)
Species: Salix purpurea
Database: PlantRegMap
Method: promoter scan with the factor's binding motif, no further support

Genes with the motif in their promoter, continued:
SapurV1A.0014s0080, SapurV1A.3253s0010, SapurV1A.1096s0090, SapurV1A.0441s0110, SapurV1A.0062s0210, SapurV1A.2342s0020, SapurV1A.0886s0050, SapurV1A.0294s0360, SapurV1A.0020s0720, SapurV1A.0020s0440, SapurV1A.0108s0230, SapurV1A.0198s0370, SapurV1A.0388s0160, SapurV1A.0037s0600, SapurV1A.1304s0090, SapurV1A.0429s0330, SapurV1A.0717s0050, SapurV1A.0150s0220, SapurV1A.4167s0010, SapurV1A.0390s0300, SapurV1A.0299s0300, SapurV1A.0433s0160, SapurV1A.0119s0410, SapurV1A.0087s0220, SapurV1A.0286s0170,
SapurV1A.0647s0160, SapurV1A.2934s0020, SapurV1A.0801s0160, SapurV1A.0054s0420, SapurV1A.0051s0270, SapurV1A.2434s0020, SapurV1A.0342s0170, SapurV1A.0023s0640, SapurV1A.1114s0040, SapurV1A.1859s0040, SapurV1A.0007s0490, SapurV1A.0213s0320, SapurV1A.1417s0020, SapurV1A.0684s0020, SapurV1A.0412s0030, SapurV1A.1068s0080, SapurV1A.0864s0010, SapurV1A.1026s0040, SapurV1A.0554s0010, SapurV1A.0173s0340, SapurV1A.0208s0100, SapurV1A.0903s0080, SapurV1A.0493s0160, SapurV1A.1203s0020, SapurV1A.0124s0320,
SapurV1A.0976s0160, SapurV1A.0808s0210, SapurV1A.0064s0210, SapurV1A.0235s0230, SapurV1A.1928s0030, SapurV1A.0422s0220, SapurV1A.0768s0180, SapurV1A.0575s0030, SapurV1A.0159s0420, SapurV1A.1107s0060, SapurV1A.0262s0090, SapurV1A.0008s0750, SapurV1A.0579s0140, SapurV1A.0042s0180, SapurV1A.0469s0110, SapurV1A.0038s0510, SapurV1A.5793s0010, SapurV1A.0303s0070, SapurV1A.1023s0070, SapurV1A.0615s0270, SapurV1A.0105s0160, SapurV1A.2227s0020, SapurV1A.2875s0010, SapurV1A.1388s0050, SapurV1A.0377s0030,
SapurV1A.0089s0370, SapurV1A.0127s0050, SapurV1A.1144s0060, SapurV1A.0127s0120, SapurV1A.0072s0260, SapurV1A.0365s0080, SapurV1A.0286s0140, SapurV1A.0257s0010, SapurV1A.0010s0900, SapurV1A.0075s0230, SapurV1A.1442s0050, SapurV1A.1536s0010, SapurV1A.0369s0420, SapurV1A.0091s0320, SapurV1A.0081s0080, SapurV1A.1304s0010, SapurV1A.1086s0070, SapurV1A.0180s0400, SapurV1A.0192s0220, SapurV1A.0720s0100, SapurV1A.0810s0030, SapurV1A.0008s0620, SapurV1A.0138s0020, SapurV1A.1086s0120, SapurV1A.0011s0800,
SapurV1A.0011s0080, SapurV1A.0044s0200, SapurV1A.0134s0040, SapurV1A.1233s0100, SapurV1A.1225s0120, SapurV1A.0899s0020, SapurV1A.0003s0220, SapurV1A.0875s0060, SapurV1A.2797s0030, SapurV1A.0500s0290, SapurV1A.0056s0160, SapurV1A.0011s0420, SapurV1A.0215s0300, SapurV1A.0249s0220, SapurV1A.0076s0480, SapurV1A.0378s0020, SapurV1A.0502s0220, SapurV1A.0644s0060, SapurV1A.0005s0230, SapurV1A.1389s0060, SapurV1A.0186s0620, SapurV1A.1321s0030, SapurV1A.0673s0140, SapurV1A.0695s0010, SapurV1A.0206s0400,
SapurV1A.0305s0150, SapurV1A.0399s0230, SapurV1A.0161s0070, SapurV1A.0133s0430, SapurV1A.1440s0040, SapurV1A.0049s0330, SapurV1A.0039s0480, SapurV1A.0348s0020, SapurV1A.0045s0070, SapurV1A.1413s0040, SapurV1A.0486s0100, SapurV1A.0178s0140, SapurV1A.2599s0020, SapurV1A.4159s0010, SapurV1A.0619s0160, SapurV1A.0063s0560, SapurV1A.0451s0120, SapurV1A.1098s0100, SapurV1A.3400s0020, SapurV1A.0008s1050, SapurV1A.1614s0020, SapurV1A.2224s0020, SapurV1A.1130s0060, SapurV1A.2495s0040, SapurV1A.0251s0080,
SapurV1A.0089s0600, SapurV1A.1551s0050, SapurV1A.3555s0010, SapurV1A.4026s0010, SapurV1A.0023s1040, SapurV1A.4421s0010, SapurV1A.3678s0020, SapurV1A.0113s0210, SapurV1A.2443s0020, SapurV1A.0597s0060, SapurV1A.0927s0060, SapurV1A.0296s0250, SapurV1A.0302s0240, SapurV1A.0001s2410, SapurV1A.0417s0140, SapurV1A.3396s0010, SapurV1A.0191s0010, SapurV1A.1179s0060, SapurV1A.0276s0060, SapurV1A.0317s0020, SapurV1A.1065s0090, SapurV1A.0156s0160, SapurV1A.0620s0130, SapurV1A.0513s0020, SapurV1A.0025s0430,
SapurV1A.0059s0630, SapurV1A.0899s0120, SapurV1A.1874s0010, SapurV1A.0319s0080, SapurV1A.0001s1010, SapurV1A.1366s0090, SapurV1A.0004s0480, SapurV1A.0156s0010, SapurV1A.0124s0460, SapurV1A.0442s0350, SapurV1A.1760s0030, SapurV1A.0175s0130, SapurV1A.0176s0360, SapurV1A.0294s0120, SapurV1A.0056s0700, SapurV1A.0662s0010, SapurV1A.1962s0010, SapurV1A.1719s0050, SapurV1A.0198s0330, SapurV1A.0041s0270, SapurV1A.0346s0050, SapurV1A.1632s0040, SapurV1A.0034s0810, SapurV1A.2604s0010, SapurV1A.0012s0090,
SapurV1A.0699s0240, SapurV1A.4087s0010, SapurV1A.0074s0060, SapurV1A.0499s0060, SapurV1A.0216s0220, SapurV1A.1442s0020, SapurV1A.1594s0040, SapurV1A.0001s1230, SapurV1A.0059s0330, SapurV1A.0006s1460, SapurV1A.0093s0280, SapurV1A.0052s0490, SapurV1A.0102s0060, SapurV1A.0529s0010, SapurV1A.0488s0060, SapurV1A.0976s0060, SapurV1A.1502s0020, SapurV1A.0669s0030, SapurV1A.0225s0170, SapurV1A.0350s0090, SapurV1A.1022s0100, SapurV1A.1603s0080, SapurV1A.0036s1120, SapurV1A.0188s0240, SapurV1A.0042s0330,
SapurV1A.4851s0010, SapurV1A.0209s0260, SapurV1A.1168s0030, SapurV1A.0633s0290, SapurV1A.0548s0200, SapurV1A.0040s0040, SapurV1A.0545s0160, SapurV1A.0379s0200, SapurV1A.1062s0010, SapurV1A.0860s0050, SapurV1A.0239s0100, SapurV1A.0033s0470, SapurV1A.0046s0420, SapurV1A.1117s0060, SapurV1A.0072s0310, SapurV1A.2144s0020, SapurV1A.0044s0320, SapurV1A.2365s0010, SapurV1A.0469s0010, SapurV1A.0149s0020, SapurV1A.0100s0350, SapurV1A.1127s0060, SapurV1A.0382s0080, SapurV1A.0005s0460, SapurV1A.0162s0430,
SapurV1A.0259s0200, SapurV1A.0787s0170, SapurV1A.0275s0170, SapurV1A.0268s0280, SapurV1A.0001s1380, SapurV1A.1005s0050, SapurV1A.0113s0350, SapurV1A.2865s0010, SapurV1A.0578s0140, SapurV1A.0233s0220, SapurV1A.1388s0090, SapurV1A.0871s0040, SapurV1A.0344s0310, SapurV1A.0604s0210, SapurV1A.0582s0100, SapurV1A.0280s0160, SapurV1A.0203s0070, SapurV1A.0710s0150, SapurV1A.0656s0180, SapurV1A.0103s0020, SapurV1A.0060s0530, SapurV1A.0104s0440, SapurV1A.0216s0160, SapurV1A.1771s0020, SapurV1A.1224s0010,
SapurV1A.0059s0570, SapurV1A.3053s0010, SapurV1A.0511s0050, SapurV1A.0059s0300, SapurV1A.0002s0510, SapurV1A.1069s0030, SapurV1A.0372s0180, SapurV1A.0155s0280, SapurV1A.0236s0420, SapurV1A.4488s0010, SapurV1A.0061s0710, SapurV1A.0107s0180, SapurV1A.0218s0170, SapurV1A.0846s0170, SapurV1A.0031s0430, SapurV1A.3968s0030, SapurV1A.0264s0210, SapurV1A.3081s0010, SapurV1A.0250s0320, SapurV1A.6523s0010, SapurV1A.1256s0050, SapurV1A.1217s0050, SapurV1A.1307s0010, SapurV1A.0228s0160, SapurV1A.0085s0450,
SapurV1A.0060s0730, SapurV1A.0554s0160, SapurV1A.0045s0760, SapurV1A.0805s0070, SapurV1A.0506s0080, SapurV1A.1178s0060, SapurV1A.0756s0010, SapurV1A.1069s0120, SapurV1A.0803s0140, SapurV1A.0073s0450, SapurV1A.0259s0020, SapurV1A.0179s0280, SapurV1A.0351s0110, SapurV1A.0029s0430, SapurV1A.0075s0190, SapurV1A.0271s0290, SapurV1A.3941s0010, SapurV1A.0044s0550, SapurV1A.0128s0250, SapurV1A.0200s0020, SapurV1A.0030s0420, SapurV1A.0011s0540, SapurV1A.0232s0110, SapurV1A.0235s0070, SapurV1A.0263s0220,
SapurV1A.0044s0610, SapurV1A.0140s0400, SapurV1A.0862s0090, SapurV1A.0194s0250, SapurV1A.0659s0120, SapurV1A.0860s0040, SapurV1A.0306s0310, SapurV1A.0399s0140, SapurV1A.0893s0030, SapurV1A.0043s0950, SapurV1A.0142s0410, SapurV1A.0020s0340, SapurV1A.0006s1230, SapurV1A.1919s0010, SapurV1A.0025s0150, SapurV1A.0253s0010, SapurV1A.0937s0080, SapurV1A.3396s0020, SapurV1A.0219s0050, SapurV1A.0231s0330, SapurV1A.0857s0050, SapurV1A.0345s0190, SapurV1A.0018s0600, SapurV1A.0155s0230, SapurV1A.0081s0570,
SapurV1A.0199s0030, SapurV1A.0417s0270, SapurV1A.0262s0190, SapurV1A.1375s0040, SapurV1A.0098s0400, SapurV1A.0472s0190, SapurV1A.0527s0280, SapurV1A.0569s0060, SapurV1A.0980s0070, SapurV1A.0122s0520, SapurV1A.0074s0230, SapurV1A.1738s0010, SapurV1A.0199s0160, SapurV1A.5445s0010, SapurV1A.0223s0310, SapurV1A.1591s0020, SapurV1A.4314s0020, SapurV1A.0240s0110, SapurV1A.1694s0120, SapurV1A.0190s0130, SapurV1A.1438s0090, SapurV1A.2189s0010, SapurV1A.1242s0070, SapurV1A.0102s0110, SapurV1A.0930s0070,
SapurV1A.1258s0140, SapurV1A.0044s0300, SapurV1A.0571s0060, SapurV1A.1061s0080, SapurV1A.0266s0510, SapurV1A.0970s0040, SapurV1A.0019s1070, SapurV1A.0284s0060, SapurV1A.0124s0510, SapurV1A.1061s0020, SapurV1A.0606s0140, SapurV1A.0248s0380, SapurV1A.1044s0200, SapurV1A.0168s0480, SapurV1A.3282s0020, SapurV1A.7276s0010, SapurV1A.0029s0300, SapurV1A.0210s0150, SapurV1A.7095s0010, SapurV1A.3781s0020, SapurV1A.0761s0010, SapurV1A.1939s0040, SapurV1A.0253s0100, SapurV1A.0135s0260, SapurV1A.0836s0020,
SapurV1A.0253s0380, SapurV1A.0027s0620, SapurV1A.0858s0100, SapurV1A.0640s0120, SapurV1A.0153s0440, SapurV1A.2512s0020, SapurV1A.0189s0030, SapurV1A.0022s0010, SapurV1A.5879s0010, SapurV1A.0208s0190, SapurV1A.0105s0210, SapurV1A.0100s0150, SapurV1A.0493s0080, SapurV1A.3571s0010, SapurV1A.0086s0560, SapurV1A.7965s0010, SapurV1A.1356s0100, SapurV1A.0826s0050, SapurV1A.0164s0440, SapurV1A.0009s1030, SapurV1A.1128s0120, SapurV1A.0428s0140, SapurV1A.1274s0030, SapurV1A.0970s0100, SapurV1A.2486s0020,
SapurV1A.0784s0170, SapurV1A.0359s0080, SapurV1A.0629s0040, SapurV1A.0591s0040, SapurV1A.0466s0140, SapurV1A.0281s0180, SapurV1A.0341s0170, SapurV1A.0189s0160, SapurV1A.1157s0050, SapurV1A.0247s0180, SapurV1A.0037s0480, SapurV1A.0376s0200, SapurV1A.0073s0050, SapurV1A.1066s0030, SapurV1A.0093s0220, SapurV1A.0161s0160, SapurV1A.2087s0030, SapurV1A.1685s0010, SapurV1A.0639s0020, SapurV1A.0002s1180, SapurV1A.0188s0110, SapurV1A.0510s0010, SapurV1A.0345s0110, SapurV1A.1096s0110, SapurV1A.0005s0270,
SapurV1A.5048s0010, SapurV1A.0281s0170, SapurV1A.0032s0010, SapurV1A.1365s0060, SapurV1A.0460s0110, SapurV1A.0316s0060, SapurV1A.0919s0110, SapurV1A.0177s0030, SapurV1A.1160s0030, SapurV1A.0407s0150, SapurV1A.0693s0030, SapurV1A.0074s0020, SapurV1A.0359s0300, SapurV1A.0177s0280, SapurV1A.0066s0480, SapurV1A.0175s0040, SapurV1A.1092s0160, SapurV1A.0654s0040, SapurV1A.0122s0270, SapurV1A.1923s0050, SapurV1A.2897s0020, SapurV1A.1090s0020, SapurV1A.0038s0280, SapurV1A.0097s0110, SapurV1A.0403s0160,
SapurV1A.1450s0080, SapurV1A.0119s0090, SapurV1A.0451s0140, SapurV1A.0632s0230, SapurV1A.0458s0020, SapurV1A.6280s0010, SapurV1A.0283s0230, SapurV1A.0095s0070, SapurV1A.1019s0050, SapurV1A.0311s0140, SapurV1A.0774s0020, SapurV1A.0061s0030, SapurV1A.0201s0270, SapurV1A.1578s0040, SapurV1A.0184s0380, SapurV1A.1300s0080, SapurV1A.0280s0180, SapurV1A.3707s0010, SapurV1A.0048s0670, SapurV1A.0310s0020, SapurV1A.1454s0010, SapurV1A.0017s0050, SapurV1A.0986s0020, SapurV1A.0294s0260, SapurV1A.0176s0340,
SapurV1A.0016s1080, SapurV1A.1541s0030, SapurV1A.0023s0590, SapurV1A.0066s0570, SapurV1A.0326s0180, SapurV1A.0009s0700, SapurV1A.0232s0090, SapurV1A.0988s0080, SapurV1A.0237s0290, SapurV1A.1582s0010, SapurV1A.0961s0010, SapurV1A.0279s0290, SapurV1A.0004s0150, SapurV1A.0477s0130, SapurV1A.0604s0070, SapurV1A.0787s0110, SapurV1A.0666s0020, SapurV1A.3371s0020, SapurV1A.0056s0140, SapurV1A.0006s0140, SapurV1A.2502s0010, SapurV1A.1119s0020, SapurV1A.1066s0020, SapurV1A.0167s0240, SapurV1A.0042s0540,
SapurV1A.0235s0260, SapurV1A.0221s0110, SapurV1A.0979s0010, SapurV1A.0871s0010, SapurV1A.1262s0060, SapurV1A.1194s0040, SapurV1A.0996s0040, SapurV1A.1038s0010, SapurV1A.0302s0170, SapurV1A.0320s0070, SapurV1A.0691s0070, SapurV1A.0225s0240, SapurV1A.1921s0020, SapurV1A.0005s0300, SapurV1A.0126s0110, SapurV1A.0062s0360, SapurV1A.0278s0200, SapurV1A.0020s0420, SapurV1A.0356s0080, SapurV1A.1176s0040, SapurV1A.1793s0020, SapurV1A.0768s0050, SapurV1A.0022s0430, SapurV1A.0761s0060, SapurV1A.2117s0030,
SapurV1A.0188s0400, SapurV1A.0005s0690, SapurV1A.1475s0010, SapurV1A.2638s0030, SapurV1A.0010s0180, SapurV1A.0775s0020, SapurV1A.0003s0900, SapurV1A.0511s0060, SapurV1A.0098s0470, SapurV1A.0964s0030, SapurV1A.0104s0340, SapurV1A.0506s0090, SapurV1A.0955s0020, SapurV1A.1212s0040, SapurV1A.0329s0010, SapurV1A.0383s0060, SapurV1A.0076s0010, SapurV1A.0208s0040, SapurV1A.0671s0090, SapurV1A.1603s0020, SapurV1A.1412s0140, SapurV1A.0006s0750, SapurV1A.0242s0110, SapurV1A.0856s0020, SapurV1A.0037s0410,
SapurV1A.0046s0400, SapurV1A.0934s0020, SapurV1A.0657s0060, SapurV1A.3038s0010, SapurV1A.0052s0270, SapurV1A.0026s0140, SapurV1A.0027s0980, SapurV1A.0124s0140, SapurV1A.0477s0040, SapurV1A.0422s0200, SapurV1A.1208s0020, SapurV1A.0123s0280, SapurV1A.1538s0020, SapurV1A.0946s0020, SapurV1A.0469s0090, SapurV1A.0447s0170, SapurV1A.0164s0520, SapurV1A.0056s0750, SapurV1A.0643s0040, SapurV1A.0114s0170, SapurV1A.0176s0410, SapurV1A.5878s0010, SapurV1A.0220s0510, SapurV1A.3506s0010, SapurV1A.2057s0010,
SapurV1A.0521s0140, SapurV1A.1759s0010, SapurV1A.0418s0230, SapurV1A.2471s0010, SapurV1A.0606s0070, SapurV1A.0161s0280, SapurV1A.0205s0160, SapurV1A.1312s0030, SapurV1A.0939s0090, SapurV1A.2939s0020, SapurV1A.0012s0580, SapurV1A.0081s0420, SapurV1A.0506s0020, SapurV1A.0874s0020, SapurV1A.0070s0070, SapurV1A.0389s0090, SapurV1A.2063s0010, SapurV1A.0700s0100, SapurV1A.1533s0120, SapurV1A.0325s0280, SapurV1A.1541s0020, SapurV1A.0349s0120, SapurV1A.0831s0030, SapurV1A.0056s0380, SapurV1A.0101s0360,
SapurV1A.0158s0190, SapurV1A.0043s0380, SapurV1A.0531s0050, SapurV1A.1533s0100, SapurV1A.0168s0260, SapurV1A.1290s0020, SapurV1A.0575s0180, SapurV1A.1478s0010, SapurV1A.0354s0190, SapurV1A.0275s0100, SapurV1A.6089s0010, SapurV1A.0082s0260, SapurV1A.0099s0370, SapurV1A.0658s0050, SapurV1A.0250s0300, SapurV1A.0377s0220, SapurV1A.0010s0970, SapurV1A.0165s0150, SapurV1A.0287s0080, SapurV1A.0217s0090, SapurV1A.0004s0580, SapurV1A.1144s0150, SapurV1A.0795s0010, SapurV1A.0235s0050, SapurV1A.1009s0090,
SapurV1A.0930s0090, SapurV1A.0010s0150, SapurV1A.0083s0320, SapurV1A.0220s0420, SapurV1A.0354s0150, SapurV1A.1289s0020, SapurV1A.2302s0010, SapurV1A.0110s0390, SapurV1A.0266s0340, SapurV1A.0014s0250, SapurV1A.2175s0010, SapurV1A.0473s0190, SapurV1A.0979s0040, SapurV1A.0735s0020, SapurV1A.0096s0300, SapurV1A.7293s0010, SapurV1A.2424s0020, SapurV1A.0593s0110, SapurV1A.0002s0930, SapurV1A.0690s0110, SapurV1A.0050s0120, SapurV1A.4920s0010, SapurV1A.0512s0080, SapurV1A.2268s0030, SapurV1A.0810s0110,
SapurV1A.0245s0170, SapurV1A.0609s0180, SapurV1A.0788s0030, SapurV1A.0175s0050, SapurV1A.0880s0070, SapurV1A.0217s0140, SapurV1A.0896s0010, SapurV1A.0454s0060, SapurV1A.0046s0100, SapurV1A.0029s0460, SapurV1A.0002s0670, SapurV1A.0074s0320, SapurV1A.0281s0030, SapurV1A.0654s0080, SapurV1A.0378s0220, SapurV1A.2665s0010, SapurV1A.0005s0530, SapurV1A.0343s0050, SapurV1A.0032s0600, SapurV1A.0878s0190, SapurV1A.0004s0320, SapurV1A.0140s0340, SapurV1A.0397s0010, SapurV1A.0446s0050, SapurV1A.0049s0060,
SapurV1A.0039s0610, SapurV1A.0139s0160, SapurV1A.0027s0460, SapurV1A.0111s0060, SapurV1A.0250s0050, SapurV1A.1755s0030, SapurV1A.3672s0010, SapurV1A.1734s0010, SapurV1A.0180s0020, SapurV1A.0085s0050, SapurV1A.0020s0740, SapurV1A.4270s0020, SapurV1A.0533s0150, SapurV1A.0563s0020, SapurV1A.0544s0280, SapurV1A.0398s0010, SapurV1A.1243s0060, SapurV1A.0359s0110, SapurV1A.0521s0020, SapurV1A.3640s0010, SapurV1A.0039s0320, SapurV1A.0611s0020, SapurV1A.0054s0540, SapurV1A.0677s0130, SapurV1A.0715s0100,
SapurV1A.0491s0070, SapurV1A.0384s0170, SapurV1A.0200s0120, SapurV1A.1081s0120, SapurV1A.0010s0520, SapurV1A.1600s0020, SapurV1A.6989s0010, SapurV1A.3843s0010, SapurV1A.0720s0030, SapurV1A.1120s0060, SapurV1A.0004s1160, SapurV1A.0162s0320, SapurV1A.0006s0650, SapurV1A.0201s0100, SapurV1A.0445s0060, SapurV1A.0077s0250, SapurV1A.0247s0050, SapurV1A.3234s0010, SapurV1A.0573s0210, SapurV1A.0161s0210, SapurV1A.0403s0130, SapurV1A.0626s0250, SapurV1A.4199s0010, SapurV1A.0650s0150, SapurV1A.0131s0070,
SapurV1A.2453s0010, SapurV1A.0219s0030, SapurV1A.0003s0920, SapurV1A.5386s0010, SapurV1A.0059s0530, SapurV1A.0494s0130, SapurV1A.0228s0180, SapurV1A.0072s0060, SapurV1A.0125s0420, SapurV1A.0015s0580, SapurV1A.0852s0070, SapurV1A.0042s0210, SapurV1A.0535s0030, SapurV1A.0953s0070, SapurV1A.3517s0030, SapurV1A.0252s0370, SapurV1A.0276s0280, SapurV1A.0482s0170, SapurV1A.1159s0050, SapurV1A.0486s0190, SapurV1A.0081s0260, SapurV1A.1151s0130, SapurV1A.0181s0280, SapurV1A.0310s0230, SapurV1A.0630s0090,
SapurV1A.0262s0060, SapurV1A.1016s0060, SapurV1A.0737s0010, SapurV1A.0555s0140, SapurV1A.0405s0020, SapurV1A.1195s0040, SapurV1A.0362s0020, SapurV1A.0001s1300, SapurV1A.0035s0410, SapurV1A.0448s0080, SapurV1A.0098s0330, SapurV1A.0141s0020, SapurV1A.0003s0930, SapurV1A.1555s0080, SapurV1A.0061s0300, SapurV1A.0166s0110, SapurV1A.0652s0030, SapurV1A.0768s0190, SapurV1A.0769s0080, SapurV1A.0266s0240, SapurV1A.0506s0140, SapurV1A.3968s0020, SapurV1A.0122s0480, SapurV1A.0083s0180, SapurV1A.0025s0920,
SapurV1A.1172s0050, SapurV1A.1226s0060, SapurV1A.0129s0110, SapurV1A.0105s0170, SapurV1A.0814s0080, SapurV1A.2385s0020, SapurV1A.0147s0420, SapurV1A.2314s0040, SapurV1A.0131s0040, SapurV1A.0708s0130, SapurV1A.0171s0290, SapurV1A.0117s0500, SapurV1A.6405s0010, SapurV1A.0187s0090, SapurV1A.2432s0010, SapurV1A.0461s0010, SapurV1A.0579s0020, SapurV1A.0382s0260, SapurV1A.0198s0110, SapurV1A.0330s0130, SapurV1A.0315s0060, SapurV1A.1964s0020, SapurV1A.1202s0120, SapurV1A.0036s0260, SapurV1A.1226s0040,
SapurV1A.0049s0320, SapurV1A.0774s0120, SapurV1A.1436s0040, SapurV1A.0236s0350, SapurV1A.0703s0220, SapurV1A.1284s0050, SapurV1A.5118s0010, SapurV1A.1100s0080, SapurV1A.1243s0030, SapurV1A.1571s0050, SapurV1A.1249s0170, SapurV1A.5706s0010, SapurV1A.1104s0010, SapurV1A.0933s0210, SapurV1A.0361s0030, SapurV1A.0081s0610, SapurV1A.0047s0060, SapurV1A.0214s0350, SapurV1A.2393s0020, SapurV1A.1135s0010, SapurV1A.0253s0170, SapurV1A.0072s0640, SapurV1A.0067s0110, SapurV1A.1286s0080, SapurV1A.1137s0040,
SapurV1A.0766s0140, SapurV1A.0542s0090, SapurV1A.3703s0010, SapurV1A.0241s0010, SapurV1A.0021s0600, SapurV1A.0111s0100, SapurV1A.1149s0040, SapurV1A.0195s0220, SapurV1A.0190s0120, SapurV1A.0527s0130, SapurV1A.0189s0240, SapurV1A.0002s0690, SapurV1A.0805s0120, SapurV1A.0702s0030, SapurV1A.0120s0090, SapurV1A.0138s0110, SapurV1A.0051s0410, SapurV1A.0019s1010, SapurV1A.2370s0020, SapurV1A.0568s0040, SapurV1A.0857s0170, SapurV1A.0169s0110, SapurV1A.0312s0050, SapurV1A.0450s0220, SapurV1A.1212s0010,
SapurV1A.0799s0130, SapurV1A.0005s1260, SapurV1A.0981s0140, SapurV1A.1745s0040, SapurV1A.1144s0040, SapurV1A.0140s0320, SapurV1A.0985s0070, SapurV1A.0125s0440, SapurV1A.0001s1410, SapurV1A.0220s0310, SapurV1A.0684s0060, SapurV1A.0931s0070, SapurV1A.0608s0170, SapurV1A.0008s0030, SapurV1A.1044s0010, SapurV1A.0871s0060, SapurV1A.3232s0010, SapurV1A.0327s0270, SapurV1A.5251s0010, SapurV1A.0260s0160, SapurV1A.0613s0170, SapurV1A.0594s0180, SapurV1A.0317s0030, SapurV1A.0478s0190, SapurV1A.0394s0040,
SapurV1A.0356s0100, SapurV1A.0381s0030, SapurV1A.0034s0510, SapurV1A.0001s0320, SapurV1A.0369s0430, SapurV1A.0079s0250, SapurV1A.1447s0080, SapurV1A.1013s0100, SapurV1A.0759s0100, SapurV1A.3497s0030, SapurV1A.0001s1310, SapurV1A.0321s0070, SapurV1A.0010s0510, SapurV1A.0359s0290, SapurV1A.2501s0010, SapurV1A.0017s0470, SapurV1A.0110s0320, SapurV1A.0766s0100, SapurV1A.0678s0050, SapurV1A.0204s0170, SapurV1A.0643s0080, SapurV1A.0480s0270, SapurV1A.0003s0190, SapurV1A.0055s0190, SapurV1A.0508s0210,
SapurV1A.0202s0410, SapurV1A.4174s0010, SapurV1A.0408s0210, SapurV1A.0282s0110, SapurV1A.0108s0210, SapurV1A.0016s0980, SapurV1A.0917s0050, SapurV1A.0914s0060, SapurV1A.0313s0200, SapurV1A.0075s0110, SapurV1A.2591s0040, SapurV1A.2537s0020, SapurV1A.0163s0420, SapurV1A.0184s0010, SapurV1A.0820s0090, SapurV1A.0013s0160, SapurV1A.2597s0020, SapurV1A.0128s0060, SapurV1A.0377s0010, SapurV1A.3649s0010, SapurV1A.0180s0410, SapurV1A.0785s0080, SapurV1A.1603s0030, SapurV1A.1444s0010, SapurV1A.1426s0020,
SapurV1A.0441s0190, SapurV1A.2129s0020, SapurV1A.0209s0320, SapurV1A.1580s0020, SapurV1A.0200s0410, SapurV1A.0013s0110, SapurV1A.3937s0010, SapurV1A.1588s0040, SapurV1A.0175s0080, SapurV1A.0532s0170, SapurV1A.0115s0370, SapurV1A.0011s0750, SapurV1A.0290s0190, SapurV1A.0030s0300, SapurV1A.0072s0220, SapurV1A.0397s0070, SapurV1A.0239s0360, SapurV1A.0300s0050, SapurV1A.0001s0330, SapurV1A.0669s0110, SapurV1A.0027s0330, SapurV1A.0019s0670, SapurV1A.1207s0090, SapurV1A.0744s0010, SapurV1A.0608s0190,
SapurV1A.0833s0010, SapurV1A.0009s1160, SapurV1A.5356s0010, SapurV1A.0270s0080, SapurV1A.0617s0110, SapurV1A.1981s0030, SapurV1A.0220s0030, SapurV1A.1780s0050, SapurV1A.0140s0040, SapurV1A.1469s0080, SapurV1A.1420s0040, SapurV1A.3773s0010, SapurV1A.0189s0080, SapurV1A.0024s0750, SapurV1A.0033s0720, SapurV1A.0981s0040, SapurV1A.0410s0050, SapurV1A.1101s0060, SapurV1A.0054s0580, SapurV1A.0011s0650, SapurV1A.0576s0110, SapurV1A.0231s0040, SapurV1A.0571s0160, SapurV1A.0173s0020, SapurV1A.1026s0120,
SapurV1A.0218s0070, SapurV1A.1767s0030, SapurV1A.0179s0200, SapurV1A.1017s0070, SapurV1A.1070s0010, SapurV1A.0097s0180, SapurV1A.6940s0010, SapurV1A.0619s0100, SapurV1A.0605s0090, SapurV1A.2248s0020, SapurV1A.0002s0100, SapurV1A.0790s0060, SapurV1A.0355s0050, SapurV1A.2101s0040, SapurV1A.0316s0090, SapurV1A.4299s0010, SapurV1A.0133s0440, SapurV1A.1959s0010, SapurV1A.0024s0010, SapurV1A.0136s0440, SapurV1A.0375s0110, SapurV1A.0061s0340, SapurV1A.0351s0200, SapurV1A.0389s0010, SapurV1A.0021s0050,
SapurV1A.1229s0030, SapurV1A.0307s0040, SapurV1A.0307s0110, SapurV1A.0412s0230, SapurV1A.0726s0170, SapurV1A.0326s0460, SapurV1A.0005s1390, SapurV1A.0534s0250, SapurV1A.0136s0020, SapurV1A.0166s0040, SapurV1A.0488s0040, SapurV1A.0005s0590, SapurV1A.0534s0220, SapurV1A.0279s0160, SapurV1A.0034s0440, SapurV1A.0003s0120, SapurV1A.0088s0360, SapurV1A.1672s0030, SapurV1A.1007s0020, SapurV1A.3321s0010, SapurV1A.4547s0010, SapurV1A.0114s0090, SapurV1A.0200s0100, SapurV1A.0751s0050, SapurV1A.0016s0670,
SapurV1A.0266s0430, SapurV1A.0033s0460, SapurV1A.1018s0020, SapurV1A.0266s0260, SapurV1A.0018s0880, SapurV1A.0057s0050, SapurV1A.0053s0360, SapurV1A.0035s0920, SapurV1A.0018s0420, SapurV1A.0578s0100, SapurV1A.0048s0470, SapurV1A.0027s0480, SapurV1A.2004s0040, SapurV1A.1238s0020, SapurV1A.0372s0260, SapurV1A.0310s0170, SapurV1A.0703s0180, SapurV1A.0003s0180, SapurV1A.0458s0040, SapurV1A.3737s0010, SapurV1A.0039s0460, SapurV1A.0033s0130, SapurV1A.0429s0290, SapurV1A.0333s0240, SapurV1A.0085s0220,
SapurV1A.3693s0010, SapurV1A.0290s0120, SapurV1A.0366s0030, SapurV1A.0633s0240, SapurV1A.0324s0050, SapurV1A.0885s0060, SapurV1A.0246s0110, SapurV1A.4816s0010, SapurV1A.0155s0140, SapurV1A.0798s0130, SapurV1A.0222s0160, SapurV1A.0106s0430, SapurV1A.0615s0240, SapurV1A.3577s0010, SapurV1A.0252s0420, SapurV1A.1285s0040, SapurV1A.0123s0460, SapurV1A.0025s0660, SapurV1A.0338s0110, SapurV1A.0803s0050, SapurV1A.0134s0060, SapurV1A.1173s0090, SapurV1A.0661s0160, SapurV1A.2134s0030, SapurV1A.0250s0210,
SapurV1A.1603s0060, SapurV1A.0065s0030, SapurV1A.2774s0020, SapurV1A.0023s0910, SapurV1A.0083s0370, SapurV1A.0066s0600, SapurV1A.2434s0030, SapurV1A.0119s0520, SapurV1A.0042s0390, SapurV1A.0444s0250, SapurV1A.0136s0360, SapurV1A.0127s0220, SapurV1A.1362s0030, SapurV1A.0458s0220, SapurV1A.0153s0010, SapurV1A.0202s0440, SapurV1A.1221s0110, SapurV1A.0151s0190, SapurV1A.0511s0160, SapurV1A.0322s0160, SapurV1A.1162s0060, SapurV1A.0031s0280, SapurV1A.0005s0630, SapurV1A.0302s0310, SapurV1A.2987s0020,
SapurV1A.0066s0590, SapurV1A.0086s0510, SapurV1A.2486s0010, SapurV1A.0499s0200, SapurV1A.1271s0040, SapurV1A.3288s0010, SapurV1A.0710s0090, SapurV1A.0271s0160, SapurV1A.0097s0090, SapurV1A.0088s0720, SapurV1A.3017s0040, SapurV1A.0021s0780, SapurV1A.1518s0030, SapurV1A.0804s0030, SapurV1A.0174s0060, SapurV1A.0826s0020, SapurV1A.0643s0230, SapurV1A.5720s0010, SapurV1A.0077s0520, SapurV1A.0445s0040, SapurV1A.0528s0020, SapurV1A.0086s0580, SapurV1A.0331s0190, SapurV1A.0666s0080, SapurV1A.0727s0120,
SapurV1A.0987s0020, SapurV1A.0181s0170, SapurV1A.0520s0080, SapurV1A.0110s0030, SapurV1A.0156s0200, SapurV1A.1416s0010, SapurV1A.0476s0120, SapurV1A.2986s0020, SapurV1A.0105s0180, SapurV1A.0774s0030, SapurV1A.0298s0050, SapurV1A.1023s0090, SapurV1A.0007s0040, SapurV1A.0029s0660, SapurV1A.0957s0070, SapurV1A.0145s0120, SapurV1A.0003s0990, SapurV1A.0077s0570, SapurV1A.0976s0180, SapurV1A.0013s0590, SapurV1A.1590s0010, SapurV1A.0366s0090, SapurV1A.9106s0010, SapurV1A.0210s0040, SapurV1A.1616s0040,
SapurV1A.0488s0140, SapurV1A.0426s0080, SapurV1A.0010s0690, SapurV1A.0353s0110, SapurV1A.0223s0050, SapurV1A.2115s0020, SapurV1A.0212s0030, SapurV1A.0030s0130, SapurV1A.0923s0190, SapurV1A.0697s0080, SapurV1A.0120s0190, SapurV1A.4971s0010, SapurV1A.0524s0090, SapurV1A.0279s0260, SapurV1A.0362s0050, SapurV1A.0248s0090, SapurV1A.0226s0100, SapurV1A.0093s0440, SapurV1A.3443s0010, SapurV1A.1630s0030, SapurV1A.0464s0190, SapurV1A.0815s0010, SapurV1A.0664s0110, SapurV1A.0181s0200, SapurV1A.0052s0240,
SapurV1A.0166s0430, SapurV1A.0149s0180, SapurV1A.0003s0150, SapurV1A.0575s0090, SapurV1A.0163s0210, SapurV1A.0444s0100, SapurV1A.0070s0690, SapurV1A.1237s0080, SapurV1A.1221s0030, SapurV1A.0014s0860, SapurV1A.1436s0090, SapurV1A.1304s0100, SapurV1A.0604s0260, SapurV1A.3357s0020, SapurV1A.0487s0180, SapurV1A.1112s0030, SapurV1A.0008s0780, SapurV1A.0507s0120, SapurV1A.1240s0050, SapurV1A.0310s0070, SapurV1A.4519s0010, SapurV1A.0420s0120, SapurV1A.0035s0350, SapurV1A.0790s0080, SapurV1A.1002s0030,
SapurV1A.0875s0010, SapurV1A.0620s0190, SapurV1A.0102s0270, SapurV1A.1772s0010, SapurV1A.0071s0720, SapurV1A.0041s0280, SapurV1A.0311s0250, SapurV1A.3314s0010, SapurV1A.0003s0470, SapurV1A.0010s0060, SapurV1A.0037s0080, SapurV1A.0330s0200, SapurV1A.0626s0210, SapurV1A.0136s0100, SapurV1A.0021s0740, SapurV1A.1451s0020, SapurV1A.0295s0140, SapurV1A.0685s0040, SapurV1A.4377s0010, SapurV1A.3903s0010, SapurV1A.0027s0830, SapurV1A.0901s0060, SapurV1A.0071s0700, SapurV1A.0769s0230, SapurV1A.0255s0190,
SapurV1A.0059s0170, SapurV1A.1088s0090, SapurV1A.0262s0400, SapurV1A.0079s0540, SapurV1A.0008s0550, SapurV1A.0342s0010, SapurV1A.0043s0740, SapurV1A.0180s0380, SapurV1A.0056s0370, SapurV1A.1751s0040, SapurV1A.1121s0050, SapurV1A.0029s0380, SapurV1A.0085s0160, SapurV1A.0037s0240, SapurV1A.0570s0020, SapurV1A.0583s0100, SapurV1A.0019s1050, SapurV1A.2621s0020, SapurV1A.0034s0360, SapurV1A.0411s0270, SapurV1A.0223s0120, SapurV1A.0011s0150, SapurV1A.0043s0910, SapurV1A.1332s0060, SapurV1A.0456s0260,
SapurV1A.2917s0010, SapurV1A.0249s0270, SapurV1A.0875s0040, SapurV1A.0302s0250, SapurV1A.0574s0020, SapurV1A.0041s0570, SapurV1A.0084s0560, SapurV1A.1148s0050, SapurV1A.0236s0130, SapurV1A.0837s0020, SapurV1A.0845s0180, SapurV1A.1230s0010, SapurV1A.1182s0010, SapurV1A.0188s0140, SapurV1A.0097s0030, SapurV1A.0794s0140, SapurV1A.0024s0790, SapurV1A.0036s0910, SapurV1A.1449s0030, SapurV1A.0331s0100, SapurV1A.0575s0110, SapurV1A.0666s0040, SapurV1A.0062s0250, SapurV1A.0024s0620, SapurV1A.0643s0030,
SapurV1A.1523s0020, SapurV1A.0418s0220, SapurV1A.1485s0050, SapurV1A.0613s0040, SapurV1A.0203s0170, SapurV1A.0323s0050, SapurV1A.0034s0400, SapurV1A.0862s0200, SapurV1A.5628s0010, SapurV1A.0268s0210, SapurV1A.0994s0030, SapurV1A.0810s0190, SapurV1A.0003s0680, SapurV1A.0130s0370, SapurV1A.0176s0100, SapurV1A.2189s0030, SapurV1A.0176s0450, SapurV1A.0640s0170, SapurV1A.0509s0060, SapurV1A.0808s0030, SapurV1A.0545s0100, SapurV1A.0317s0130, SapurV1A.1157s0020, SapurV1A.0185s0100, SapurV1A.0289s0380,
SapurV1A.0405s0050, SapurV1A.1521s0010, SapurV1A.0277s0150, SapurV1A.0971s0140, SapurV1A.0038s0880, SapurV1A.2340s0020, SapurV1A.0011s0120, SapurV1A.0126s0070, SapurV1A.0841s0140, SapurV1A.0324s0100, SapurV1A.0081s0110, SapurV1A.4327s0010, SapurV1A.0364s0230, SapurV1A.0155s0030, SapurV1A.0031s0350, SapurV1A.0173s0270, SapurV1A.1671s0090, SapurV1A.0421s0030, SapurV1A.1963s0010, SapurV1A.0021s0830, SapurV1A.0195s0230, SapurV1A.0484s0060, SapurV1A.0004s1240, SapurV1A.0007s0810, SapurV1A.0003s0600,
SapurV1A.4230s0020, SapurV1A.0354s0240, SapurV1A.4393s0010, SapurV1A.0233s0410, SapurV1A.3173s0010, SapurV1A.1732s0070, SapurV1A.0729s0040, SapurV1A.0001s2920, SapurV1A.0662s0070, SapurV1A.1320s0080, SapurV1A.0186s0430, SapurV1A.0187s0190, SapurV1A.0857s0040, SapurV1A.0142s0280, SapurV1A.0686s0070, SapurV1A.0322s0150, SapurV1A.0371s0220, SapurV1A.0044s0180, SapurV1A.4717s0010, SapurV1A.0602s0030, SapurV1A.0464s0060, SapurV1A.0097s0150, SapurV1A.3173s0020, SapurV1A.1332s0050, SapurV1A.0530s0120,
SapurV1A.0001s2450, SapurV1A.0210s0070, SapurV1A.0015s0160, SapurV1A.0533s0290, SapurV1A.1830s0010, SapurV1A.0172s0340, SapurV1A.0191s0280, SapurV1A.1581s0040, SapurV1A.0586s0190, SapurV1A.4427s0010, SapurV1A.0333s0150, SapurV1A.4143s0010, SapurV1A.0633s0230, SapurV1A.0064s0070, SapurV1A.0128s0540, SapurV1A.0890s0020, SapurV1A.0004s0880, SapurV1A.0051s0260, SapurV1A.0021s0790, SapurV1A.0236s0080, SapurV1A.0429s0200, SapurV1A.0186s0340, SapurV1A.0035s0460, SapurV1A.0326s0340, SapurV1A.0053s0420,
SapurV1A.1428s0020, SapurV1A.0848s0050, SapurV1A.0111s0370, SapurV1A.0406s0160, SapurV1A.3784s0010, SapurV1A.0063s0050, SapurV1A.0862s0160, SapurV1A.0080s0410, SapurV1A.1780s0010, SapurV1A.0350s0060, SapurV1A.1110s0100, SapurV1A.1374s0040, SapurV1A.1173s0110, SapurV1A.3785s0010, SapurV1A.0980s0030, SapurV1A.0159s0170, SapurV1A.1866s0020, SapurV1A.0315s0050, SapurV1A.0920s0020, SapurV1A.0744s0050, SapurV1A.0374s0250, SapurV1A.0093s0210, SapurV1A.1596s0050, SapurV1A.0145s0150, SapurV1A.0266s0270,
SapurV1A.1540s0070, SapurV1A.0587s0060, SapurV1A.0050s0450, SapurV1A.0164s0280, SapurV1A.0812s0010, SapurV1A.0176s0510, SapurV1A.1410s0060, SapurV1A.0554s0110, SapurV1A.0037s0030, SapurV1A.0123s0170, SapurV1A.0918s0210, SapurV1A.0432s0180, SapurV1A.0707s0160, SapurV1A.0231s0020, SapurV1A.0453s0210, SapurV1A.0139s0230, SapurV1A.0498s0040, SapurV1A.0034s0330, SapurV1A.0521s0050, SapurV1A.0561s0250, SapurV1A.0768s0080, SapurV1A.0873s0050, SapurV1A.0769s0070, SapurV1A.0919s0150, SapurV1A.1236s0080,
SapurV1A.0214s0130, SapurV1A.0040s0240, SapurV1A.0074s0350, SapurV1A.0490s0090, SapurV1A.0113s0380, SapurV1A.0350s0230, SapurV1A.0699s0190, SapurV1A.0971s0070, SapurV1A.0673s0030, SapurV1A.0314s0150, SapurV1A.0806s0220, SapurV1A.0525s0250, SapurV1A.0540s0100, SapurV1A.0042s0080, SapurV1A.0125s0380, SapurV1A.1149s0100, SapurV1A.2507s0010, SapurV1A.0442s0160, SapurV1A.0034s0350, SapurV1A.0136s0060, SapurV1A.1335s0040, SapurV1A.0022s0550, SapurV1A.1047s0030, SapurV1A.0375s0230, SapurV1A.0004s0360,
SapurV1A.0998s0050, SapurV1A.2735s0020, SapurV1A.1453s0060, SapurV1A.3299s0010, SapurV1A.0145s0060, SapurV1A.0114s0310, SapurV1A.0175s0160, SapurV1A.1271s0060, SapurV1A.0233s0160, SapurV1A.0542s0060, SapurV1A.0509s0080, SapurV1A.0001s0170, SapurV1A.0036s0620, SapurV1A.0668s0200, SapurV1A.1216s0030, SapurV1A.0249s0140, SapurV1A.0015s1000, SapurV1A.0036s0160, SapurV1A.0539s0110, SapurV1A.0045s0720, SapurV1A.0198s0260, SapurV1A.0441s0280, SapurV1A.0770s0080, SapurV1A.0021s0880, SapurV1A.0164s0490,
SapurV1A.0029s0310, SapurV1A.0629s0210, SapurV1A.0158s0030, SapurV1A.1123s0030, SapurV1A.0100s0100, SapurV1A.0041s0170, SapurV1A.1349s0020, SapurV1A.0029s0010, SapurV1A.0394s0210, SapurV1A.2191s0020, SapurV1A.3467s0030, SapurV1A.0206s0240, SapurV1A.1017s0020, SapurV1A.1365s0090, SapurV1A.0159s0410, SapurV1A.0038s0890, SapurV1A.5165s0010, SapurV1A.2339s0010, SapurV1A.0801s0050, SapurV1A.0544s0020, SapurV1A.0290s0080, SapurV1A.0188s0420, SapurV1A.0709s0010, SapurV1A.0930s0050, SapurV1A.0349s0150,
SapurV1A.0938s0040, SapurV1A.0006s1100, SapurV1A.0066s0540, SapurV1A.0463s0040, SapurV1A.0411s0050, SapurV1A.0017s0640, SapurV1A.0801s0090, SapurV1A.0288s0130, SapurV1A.4644s0010, SapurV1A.1249s0090, SapurV1A.4500s0010, SapurV1A.0587s0190, SapurV1A.3385s0020, SapurV1A.0527s0140, SapurV1A.0310s0090, SapurV1A.0970s0010, SapurV1A.2150s0030, SapurV1A.0207s0200, SapurV1A.0049s0400, SapurV1A.5977s0010, SapurV1A.3628s0020, SapurV1A.0763s0010, SapurV1A.0662s0030, SapurV1A.1137s0030, SapurV1A.2696s0010
